Glycerolipid metabolism in Nematostella vectensis

Class: Lipid metabolism. Proteins placed by automatic annotation (unreviewed entries).

Member: diacylglycerol kinase (ATP) (EC 2.7.1.107); acylglycerol kinase (EC 2.7.1.94); ceramide kinase (EC 2.7.1.138). Genes: NEMVEDRAFT_v1g242625 (A7S3K0)
  a 1,2-diacyl-sn-glycerol + ATP = a 1,2-diacyl-sn-glycero-3-phosphate + ADP + H(+) [RHEA:10272]
  1,2-di-(9Z-octadecenoyl)-sn-glycerol + ATP = 1,2-di-(9Z-octadecenoyl)-sn-glycero-3-phosphate + ADP + H(+) [RHEA:40327]
  1-hexadecanoyl-sn-glycerol + ATP = 1-hexadecanoyl-sn-glycero-3-phosphate + ADP + H(+) [RHEA:43308]
  N-(hexanoyl)sphing-4-enine + ATP = N-hexanoylsphing-4-enine 1-phosphate + ADP + H(+) [RHEA:43312]
  2-(5Z,8Z,11Z,14Z-eicosatetraenoyl)-glycerol + ATP = 2-(5Z,8Z,11Z,14Z-eicosatetraenoyl)-sn-glycero-3-phosphate + ADP + H(+) [RHEA:43316]
  1-(9Z-octadecenoyl)-sn-glycerol + ATP = 1-(9Z-octadecenoyl)-sn-glycero-3-phosphate + ADP + H(+) [RHEA:41079]
  a 2-acylglycerol + ATP = a 2-acyl-sn-glycerol 3-phosphate + ADP + H(+) [RHEA:39847]
  a monoacylglycerol + ATP = a monoacyl-sn-glycero-3-phosphate + ADP + H(+) [RHEA:19293]
  an N-acylsphing-4-enine + ATP = an N-acylsphing-4-enine 1-phosphate + ADP + H(+) [RHEA:17929]
  a 1-acyl-sn-glycerol + ATP = a 1-acyl-sn-glycero-3-phosphate + ADP + H(+) [RHEA:33747]
  1-(5Z,8Z,11Z,14Z-eicosatetraenoyl)-sn-glycerol + ATP = 1-(5Z,8Z,11Z,14Z-eicosatetraenoyl)-sn-glycero-3-phosphate + ADP + H(+) [RHEA:43328]
Member: diacylglycerol O-acyltransferase (EC 2.3.1.20); retinol O-fatty-acyltransferase (EC 2.3.1.76). Genes: NEMVEDRAFT_v1g239390 (A7RML0)
  1,2-di-(9Z-octadecenoyl)-sn-glycerol + hexadecanoyl-CoA = 1,2-di-(9Z)-octadecenoyl-3-hexadecanoyl-sn-glycerol + CoA [RHEA:38163]
  2,3-di-(9Z)-octadecenoyl-sn-glycerol + (9Z)-octadecenoyl-CoA = 1,2,3-tri-(9Z-octadecenoyl)-glycerol + CoA [RHEA:38439]
  1,3-di-(9Z-octadecenoyl)-glycerol + (9Z)-octadecenoyl-CoA = 1,2,3-tri-(9Z-octadecenoyl)-glycerol + CoA [RHEA:38435]
  an acyl-CoA + a 1,2-diacyl-sn-glycerol = a triacyl-sn-glycerol + CoA [RHEA:10868]
  all-trans-retinol + hexadecanoyl-CoA = all-trans-retinyl hexadecanoate + CoA [RHEA:38175]
  1-O-(9Z-octadecenyl)-glycerol + (9Z)-octadecenoyl-CoA = 1-O-(9Z-octadecyl)-3-(9Z-octadecenoyl)-glycerol + CoA [RHEA:55340]
  hexadecane-1,2-diol + 2 hexadecanoyl-CoA = 1,2-O,O-dihexadecanoyl-1,2-hexadecanediol + 2 CoA [RHEA:38211]
  2-(9Z-octadecenoyl)-glycerol + (9Z)-octadecenoyl-CoA = 1,2-di-(9Z-octadecenoyl)-sn-glycerol + CoA [RHEA:37911]
  1-(9Z-octadecenoyl)-glycerol + (9Z)-octadecenoyl-CoA = 1,2-di-(9Z-octadecenoyl)-glycerol + CoA [RHEA:37915]
  1,2-di-(9Z-octadecenoyl)-sn-glycerol + (9Z)-octadecenoyl-CoA = 1,2,3-tri-(9Z-octadecenoyl)-glycerol + CoA [RHEA:38219]
  hexadecan-1-ol + hexadecanoyl-CoA = hexadecyl hexadecanoate + CoA [RHEA:38167]
  hexadecane-1,2-diol + hexadecanoyl-CoA = 2-hydroxyhexadecyl hexadecanoate + CoA [RHEA:38171]
  1-octadecanoyl-2-(5Z,8Z,11Z,14Z-eicosatetraenoyl)-sn-glycerol + (9Z)-octadecenoyl-CoA = 1-octadecanoyl-2-(5Z,8Z,11Z,14Z)-eicosatetraenoyl-3-(9Z)-octadecenoyl-sn-glycerol + CoA [RHEA:38307]
  1-O-(9Z-octadecyl)-3-(9Z-octadecenoyl)-glycerol + (9Z)-octadecenoyl-CoA = 1-O-(9Z-octadecenyl)-2,3-di-(9Z-octadecenoyl)glycerol + CoA [RHEA:55344]
  13-cis-retinol + hexadecanoyl-CoA = 13-cis-retinyl hexadecanoate + CoA [RHEA:55296]
  2-(9Z-octadecenoyl)-glycerol + hexadecanoyl-CoA = 1-hexadecanoyl-2-(9Z-octadecenoyl)-sn-glycerol + CoA [RHEA:38071]
  all-trans-retinol + an acyl-CoA = an all-trans-retinyl ester + CoA [RHEA:11488]
  1,2-di-(9Z-octadecenoyl)-glycerol + (9Z)-octadecenoate + H(+) = 1,2,3-tri-(9Z-octadecenoyl)-glycerol + H2O [RHEA:38379]
